RTRAF: predicted functional interactions
Reactome functional interaction network. Organism: Homo sapiens.

- RTRAF has a predicted functional interaction (classifier score) with FAM98A (0.93), HNRNPU (0.91).